gibberellin biosynthesis I (non C-3, non C-13 hydroxylation)

Organism: Brassica rapa FPsc
Source: Brapa_FPscCyc table of 20180702 (computationally predicted pathway/genome database)

Identifier: PWY-5070
Synonyms: gibberellin biosynthesis I (late C-3 hydroxylation); gibberellin biosynthesis I (late C-13 hydroxylation)
Pathway class: Gibberellin biosynthesis
Linked pathways: gibberellin A12 -> GA12 biosynthesis
Evidence in the reference record: experimental
References: PMID 5638147, 11986764, 15075394

Summary (from the reference record of this pathway):
General Information: At the time of this review, 136 fully characterized gibberellins (starting with GA1 [PMID 5638147]) have been identified in more than a hundred vascular plant species, seven bacteria and seven fungi [PMID 11986764]. Of these gibberellins only a few have biological activity. Many of the GAs identified early in the history of the discovery of these hormones are the ones which possess the highest biological activity. These include GA1, GA3, GA4, GA5, GA6 and GA7. GA1 is the most active GA for stem elongation in Zea mays and Pisum sativum, while GA4 is the most active GA in Cucurbitaceae and in Arabidopsis thaliana. GA3 (gibberellic acid), on the other hand, has been identified in more than 40 plants and is the major GA in the fungus Gibberella fujikuroi. GA3 is used commercially to promote seed germination, stem elongation and fruit growth. In Lolium, GA5 and GA6 have been shown to enhance flowering, whilst GA1 and GA4 enhanced stem elongation [PMID 12475622]. Gibberellins are diterpenes which, in higher plants, are synthesized in the plastids from glyceraldehyde-3-phosphate and pyruvate via the isopentenyl diphosphate (IPP). They all have either 19 or 20 carbon units grouped into either four or five ring systems (see C20 skeleton and C19 skeleton, respectively). The fifth ring is a lactone ring. GAs containing a tetracyclic ent-gibberellane structure (C20 skeleton) are called C20-GAs, whereas GAs containing a pentacyclic 20-nor-ent-gibberellane structure (C19 skeleton) are called C19-GAs. C20-GAs do not usually have biological activity but can be metabolized to active C19-GAs (note that not all C19-GAs are bioactive). Gibberellins are believed to be synthesized in young tissues of the shoot and also the developing seed. It is uncertain whether young root tissues also produce gibberellins. There is also some evidence that leaves may be the source of some biosynthesis. Active gibberellins show many physiological effects, each depending on the type of gibberellin present as well as the species of plant. Some of the physiological processes stimulated by gibberellins are: i) stimulation of stem elongation by stimulating cell division and elongation, ii) stimulation of bolting/flowering in response to long days, iii) interruption of seed dormancy in plants requiring stratification or light to induce germination, iv) stimulation of enzyme production (α-amylases) in germinating cereal grains for mobilization of seed reserves, v) induction of maleness in dioecious flowers (sex expression), vi) parthenocarpic (seedless) fruit development, and vii) delay of senescence in leaves and citrus fruits. Certain commercial chemicals which are used to stunt growth do so in part because they block the synthesis of gibberellins. Some of these chemicals are phosphon D, amo-1618, cycocel, ancymidol and paclobutrazol (more inhibitors of GA biosynthesis can be found in ). During active growth, the plant will maintain giberellin homeostasis by metabolizing most gibberellins by rapid hydroxylation to inactive conjugates. Active gibberellin A3 is degraded much slower which helps to explain the symptoms observed in the disease bakanae caused by the rice pathogen Gibberella fujikuroi. This pathogen produces large amounts of GA3 which it secretes. Inactive conjugates might be stored or translocated via the phloem and xylem before their release (activation) at the proper time and in the proper tissue. This Pathways: GA12, the first true gibberellin is synthesized in plastids (see GA12 biosynthesis). It is then further oxidized in the cytosol to a wide range of gibberellins. Depending on the sequence of hydroxylation at the 3β- and 13-positions, parallel pathways branch from GA12 to the C19-GAs, the number and prevalence of these branch pathways varying from species to species. The presence of the non 3, 13-hydroxylation branch pathway (also known as late 3, 13-hydroxylation), a pathway originating from GA12 and leading to the hydroxylated C19 GA4 has been demonstrated in many species including rice, wheat and Arabidopsis thaliana [PMID 15075394, 16160850, 2236013]. Enzymes: The reactions of this pathway are catalyzed by 2-oxoglutarate-dependent dioxygenases. The first enzyme, gibberellin 20-oxidase, catalyzes the removal of C-20, thereby forming the C19-skeleton in GA4. This enzyme performs the sequential oxidation of C-20 to the alcohol and aldehyde, followed by the removal of the C atom through formation of the 4, 10-lactone ring. The alcohol intermediate (GA15) must be in its open lactone form (free alcohol) to be catalyzed by the enzyme. It is however extracted from plants in its closed δ-lactone form (gibberellin A15 (closed lactone form)) which is no longer oxidized by GA20-oxidases. Although it is not certain whether this form occurs naturally in planta or is an artifact of the extraction procedure, it is interesting to note that spinach cell-free extracts contain an enzyme able to catalyze the conversion of the δ-lactone form to its free alcohol form. Additional oxidation reactions leading to the formation of growth-active GAs such as GA4 are performed by gibberellin 3-oxidases which, depending on the species, are varyingly regiospecific.

Steps:
1. gibberellin A12 + 2-oxoglutarate + dioxygen => gibberellin A15 (open lactone form) + succinate + CO2 (EC 1.14.11; RXN1F-162)
   enzyme: (gibberellin-12), 2-oxoglutarate:oxygen oxidoreductase, encoded by Brara.A01538, Brara.B00236, Brara.B01516, Brara.C00284, Brara.C04675, Brara.F02134, Brara.J00742, Brara.J02494, Brara.K00199
2. gibberellin A15 (open lactone form) + dioxygen + 2-oxoglutarate => gibberellin A24 + H2O + CO2 + succinate (EC 1.14.11; RXN1F-163)
   enzyme: (gibberellin-15), 2-oxoglutarate:oxygen oxidoreductase, encoded by Brara.A01538, Brara.B00236, Brara.B01516, Brara.C00284, Brara.C04675, Brara.F02134, Brara.J00742, Brara.J02494, Brara.K00199
3. gibberellin A24 + dioxygen + 2-oxoglutarate => H+ + gibberellin A9 + 2 CO2 + succinate (EC 1.14.11; RXN1F-164)
   enzyme: (gibberellin-24), 2-oxoglutarate:oxygen oxidoreductase, encoded by Brara.A01538, Brara.A02508, Brara.C00284, Brara.C04675, Brara.F02134, Brara.I01520, Brara.K00199, Brara.K01112
4. gibberellin A9 + 2-oxoglutarate + dioxygen => gibberellin A4 + succinate + CO2 (EC 1.14.11; RXN1F-165)
   enzyme: GA9 3β-hydroxylase, encoded by Brara.F00944, Brara.F00945, Brara.F01070, Brara.H02583, Brara.I04923
5. gibberellin A24 + 2-oxoglutarate + dioxygen => H+ + gibberellin A25 + CO2 + succinate (EC 1.14.11; RXN1F-99)
   enzyme: (gibberellin-24), 2-oxoglutarate:oxygen oxidoreductase, encoded by Brara.A01538, Brara.B00236, Brara.B01516, Brara.C00284, Brara.F02134, Brara.J00742, Brara.J02494, Brara.K00199
   follows step 2
6. gibberellin A25 + 2-oxoglutarate + dioxygen => gibberellin A13 + succinate + CO2 (EC 1.14.11; RXN-6541)
   no enzyme is linked to this step in the database
7. gibberellin A24 + 2-oxoglutarate + dioxygen => gibberellin A36 + succinate + CO2 (EC 1.14.11; RXN-6523)
   enzyme: (gibberellin-24),2-oxoglutarate:oxygen oxidoreductase (3β-hydroxylating), encoded by Brara.F01070, Brara.I04923
   follows step 2

Genes (17): Brara.A01538, Brara.B00236, Brara.B01516, Brara.C00284, Brara.C04675, Brara.F02134, Brara.J00742, Brara.J02494, Brara.K00199, Brara.A02508, Brara.I01520, Brara.K01112, Brara.F00944, Brara.F00945, Brara.F01070, Brara.H02583, Brara.I04923
